Organism: Coxiella burnetii RSA 493. Proteins placed by automatic annotation (unreviewed entries).

Sub-pathway: L-glutamate from L-proline
Step 2 of 2: L-glutamate gamma-semialdehyde dehydrogenase (EC 1.2.1.88); proline dehydrogenase (EC 1.5.5.2). Genes: putA (CBU_0629, Q83DR6)
  L-glutamate 5-semialdehyde + NAD(+) + H2O = L-glutamate + NADH + 2 H(+) [RHEA:30235]
  L-proline + a quinone = (S)-1-pyrroline-5-carboxylate + a quinol + H(+) [RHEA:23784]

Pathway: L-proline degradation into L-glutamate (amino-acid degradation) in Coxiella burnetii RSA 493.
